# Protein translocation > nucleus > nucleocytoplasmic transport > nuclear pore complex (NPC) > inner ring > scaffold nucleoporin (NUP188)

Organism: Quercus lobata
Source: MapMan bin assignment (PLAZA 5.0)

Genes assigned to this bin (1):
- QL11p047649

Identifier: 23.5.1.1.2.2
Parent bin: Protein translocation > nucleus > nucleocytoplasmic transport > nuclear pore complex (NPC) > inner ring
